One subsystem of EMBL GEMs Lampropedia cohaerens CT6, a genome-scale metabolic model of Lampropedia cohaerens CT6: 153 reactions and 4 genes.
The model file names no subsystems; reactions are grouped by the subsystem or pathway that their identifiers have in BiGG, VMH, KEGG or MetaCyc, so a group may be only a fragment of its pathway.

1. 2,3-diaminopropionate transport via diffusion
   2,3-diaminopropionate [extracellular space] <-> 2,3-diaminopropionate [periplasm]
   Genes: WP_084824645.1

2. 3 hydroxyphenylacetic acid transport via diffusion extracellular to periplasm
   3 Hydroxyphenylacetic acid [extracellular space] <-> 3 Hydroxyphenylacetic acid [periplasm]
   Genes: WP_084824645.1

3. 3-hydroxypropionate transport via diffusion (extracellular to periplasm)
   3-Hydroxypropanoate [extracellular space] <-> 3-Hydroxypropanoate [periplasm]
   Genes: WP_084824645.1

4. LalaDgluMdap (tripeptide) transport via diffusion (extracellular to periplasm)
   L-alanine-D-glutamate-meso-2,6-diaminoheptanedioate [extracellular space] <-> L-alanine-D-glutamate-meso-2,6-diaminoheptanedioate [periplasm]
   Genes: WP_084824645.1

5. 4-hydroxyphenylacetaldehyde transport via diffusion (extracellular to periplasm)
   4-Hydroxyphenylacetaldehyde [extracellular space] <-> 4-Hydroxyphenylacetaldehyde [periplasm]
   Genes: WP_084824645.1

6. LalaDgluMdapDala (pentapeptide) transport via diffusion (extracellular to periplasm)
   L-alanine-D-glutamate-meso-2,6-diaminoheptanedioate-D-alanine [extracellular space] <-> L-alanine-D-glutamate-meso-2,6-diaminoheptanedioate-D-alanine [periplasm]
   Genes: WP_084824645.1

7. 4-aminobutyrate transport via diffusion (extracellular to periplasm)
   4-Aminobutanoate [extracellular space] <-> 4-Aminobutanoate [periplasm]
   Genes: WP_084824645.1

8. Acetaldehyde transport via diffusion (extracellular to periplasm)
   Acetaldehyde [extracellular space] <-> Acetaldehyde [periplasm]
   Genes: WP_084824645.1

9. O-Acetyl-L-serine transport via diffusion (extracellular to periplasm)
   O-Acetyl-L-serine [extracellular space] <-> O-Acetyl-L-serine [periplasm]
   Genes: WP_084824645.1

10. Acetate transport via diffusion (extracellular to periplasm)
   Acetate [extracellular space] <-> Acetate [periplasm]
   Genes: WP_046742107.1 or WP_084824645.1

11. Agmatine transport via diffusion (extracellular to periplasm)
   Agmatine [extracellular space] <-> Agmatine [periplasm]
   Genes: WP_084824645.1

12. Alpha-ketoglutarate transport via diffusion (extracellular to periplasm)
   2-Oxoglutarate [extracellular space] <-> 2-Oxoglutarate [periplasm]
   Genes: WP_084824645.1

13. D-alanyl-D-alanine (DalaDala) transport via diffusion (extracellular to periplasm)
   D-Alanyl-D-alanine [extracellular space] <-> D-Alanyl-D-alanine [periplasm]
   Genes: WP_084824645.1

14. L-alanine transport via diffusion (extracellular to periplasm)
   L-Alanine [extracellular space] <-> L-Alanine [periplasm]
   Genes: WP_084824645.1

15. GlcNAc-anhMurNAc transport via diffusion (extracellular to periplasm)
   N-Acetyl-D-glucosamine(anhydrous)N-Acetylmuramic acid [extracellular space] <-> N-Acetyl-D-glucosamine(anhydrous)N-Acetylmuramic acid [periplasm]
   Genes: WP_084824645.1

16. L-arabinose transport via diffusion (extracellular to periplasm)
   L-Arabinose [extracellular space] <-> L-Arabinose [periplasm]
   Genes: WP_084824645.1

17. L-arginine transport via diffusion (extracellular to periplasm)
   L-Arginine [extracellular space] <-> L-Arginine [periplasm]
   Genes: WP_084824645.1

18. L-asparagine transport via diffusion (extracellular to periplasm)
   L-Asparagine [extracellular space] <-> L-Asparagine [periplasm]
   Genes: WP_084824645.1

19. Arsenite transport via diffusion (extracellular to periplasm)
   Arsenite [extracellular space] <-> Arsenite [periplasm]
   Genes: WP_084824645.1

20. L-aspartate transport via diffusion (extracellular to periplasm)
   L-Aspartate [extracellular space] <-> L-Aspartate [periplasm]
   Genes: WP_084824645.1

21. Butyrate transport via diffusion (extracellular to periplasm)
   Butyrate (n-C4:0) [extracellular space] <-> Butyrate (n-C4:0) [periplasm]
   Genes: WP_046742107.1 or WP_084824645.1

22. Calcium (Ca+2) transport via diffusion (extracellular to periplasm), EC 3.6.3.8
   Calcium [extracellular space] <-> Calcium [periplasm]
   Genes: WP_046742107.1 or WP_084824645.1

23. L-Cysteinylglycine transport via diffusion (extracellular to periplasm)
   Cys-Gly [extracellular space] <-> Cys-Gly [periplasm]
   Genes: WP_084824645.1

24. Choline transport via diffusion (extracellular to periplasm)
   Choline [extracellular space] <-> Choline [periplasm]
   Genes: WP_084824645.1

25. Chitobiose transport via diffusion (extracellular to periplasm)
   N,N'-diacetylchitobiose [extracellular space] <-> N,N'-diacetylchitobiose [periplasm]
   Genes: WP_084824645.1

26. Chloride (Cl-1) transport via diffusion (extracellular to periplasm)
   Chloride [extracellular space] <-> Chloride [periplasm]
   Genes: WP_046742107.1 or WP_084824645.1

27. Chloramphenicol transport via diffusion (extracellular to periplasm)
   Chloramphenicol [extracellular space] <-> Chloramphenicol [periplasm]
   Genes: WP_084824645.1

28. CO2 transport via diffusion (extracellular to periplasm)
   CO2 [extracellular space] <-> CO2 [periplasm]
   Genes: WP_046742107.1 or WP_084824645.1

29. Cobalt (Co+2) transport via diffusion (extracellular to periplasm)
   Co2+ [extracellular space] <-> Co2+ [periplasm]
   Genes: WP_046742107.1 or WP_084824645.1

30. L-carnitine transport via diffusion (extracellular to periplasm)
   L-Carnitine [extracellular space] <-> L-Carnitine [periplasm]
   Genes: WP_084824645.1

31. Copper (Cu+2) transport via diffusion (extracellular to periplasm)
   Cu2+ [extracellular space] <-> Cu2+ [periplasm]
   Genes: WP_046742107.1 or WP_084824645.1

32. Copper (Cu+1) transport via diffusion (extracellular to periplasm)
   Cu+ [extracellular space] <-> Cu+ [periplasm]
   Genes: WP_046742107.1 or WP_084824645.1

33. L-cysteine transport via diffusion (extracellular to periplasm)
   L-Cysteine [extracellular space] <-> L-Cysteine [periplasm]
   Genes: WP_084824645.1

34. Cytidine transport via diffusion (extracellular to periplasm)
   Cytidine [extracellular space] <-> Cytidine [periplasm]
   Genes: WP_084824645.1

35. D-Alanine transport via diffusion (extracellular to periplasm)
   D-Alanine [extracellular space] <-> D-Alanine [periplasm]
   Genes: WP_084824645.1

36. 1,5-Diaminopentane transport via diffusion (extracellular to periplasm)
   1,5-Diaminopentane [extracellular space] <-> 1,5-Diaminopentane [periplasm]
   Genes: WP_084824645.1

37. D-arabinose transport via diffusion (extracellular to periplasm)
   D Arabinose [extracellular space] <-> D Arabinose [periplasm]
   Genes: WP_084824645.1

38. Decanoate transport via diffusion (extracellular to periplasm)
   Decanoate (n-C10:0) [extracellular space] <-> Decanoate (n-C10:0) [periplasm]
   Genes: WP_084824645.1

39. Dihydroxyacetone transport via diffusion (extracellular to periplasm)
   Dihydroxyacetone [extracellular space] <-> Dihydroxyacetone [periplasm]
   Genes: WP_084824645.1

40. D-lactate transport via diffusion (extracellular to periplasm)
   D-Lactate [extracellular space] <-> D-Lactate [periplasm]
   Genes: WP_084824645.1

41. Dimethyl sulfoxide transport via diffusion (extracellular to periplasm)
   Dimethyl sulfoxide [extracellular space] <-> Dimethyl sulfoxide [periplasm]
   Genes: WP_084824645.1

42. Dimethyl sulfide transport via diffusion (extracellular to periplasm)
   Dimethyl sulfide [extracellular space] <-> Dimethyl sulfide [periplasm]
   Genes: WP_084824645.1

43. Doxorubicin transport via diffusion (extracellular to periplasm)
   Doxorubicin [extracellular space] <-> Doxorubicin [periplasm]
   Genes: WP_084824645.1

44. Ethanesulfonate transport via diffusion (extracellular to periplasm)
   Ethanesulfonate [extracellular space] <-> Ethanesulfonate [periplasm]
   Genes: WP_046742107.1 or WP_084824645.1

45. Ethanol transport via diffusion (extracellular to periplasm)
   Ethanol [extracellular space] <-> Ethanol [periplasm]
   Genes: WP_046742107.1 or WP_084824645.1

46. Formaldehyde transport via diffusion (extracellular to periplasm)
   Formaldehyde [extracellular space] <-> Formaldehyde [periplasm]
   Genes: WP_084824645.1

47. Iron (II) transport via diffusion (extracellular to periplasm)
   Fe2+ [extracellular space] <-> Fe2+ [periplasm]
   Genes: WP_046742107.1 or WP_084824645.1

48. Iron (III) transport via diffusion (extracellular to periplasm)
   Fe3+ [extracellular space] <-> Fe3+ [periplasm]
   Genes: WP_046742107.1 or WP_084824645.1

49. Formate transport via diffusion (extracellular to periplasm)
   Formate [extracellular space] <-> Formate [periplasm]
   Genes: WP_046742107.1 or WP_084824645.1

50. Fumarate transport via diffusion (extracellular to periplasm)
   Fumarate [extracellular space] <-> Fumarate [periplasm]
   Genes: WP_084824645.1

51. Fusidic acid transport via diffusion (extracellular to periplasm)
   Fusidic acid [extracellular space] <-> Fusidic acid [periplasm]
   Genes: WP_084824645.1

52. Glycero-3-phosphocholine transport via diffusion (extracellular to periplasm)
   Sn-Glycero-3-phosphocholine [extracellular space] <-> Sn-Glycero-3-phosphocholine [periplasm]
   Genes: WP_084824645.1

53. Glycero-3-phosphoethanolamine transport via diffusion (extracellular to periplasm)
   Sn-Glycero-3-phosphoethanolamine [extracellular space] <-> Sn-Glycero-3-phosphoethanolamine [periplasm]
   Genes: WP_084824645.1

54. Glycerophoglycerol transport via diffusion (extracellular to periplasm)
   Glycerophosphoglycerol [extracellular space] <-> Glycerophosphoglycerol [periplasm]
   Genes: WP_084824645.1

55. Glycero-3-phospho-1-inositol transport via diffusion (extracellular to periplasm)
   Sn-Glycero-3-phospho-1-inositol [extracellular space] <-> Sn-Glycero-3-phospho-1-inositol [periplasm]
   Genes: WP_084824645.1

56. Glycerophosphserine transport via diffusion (extracellular to periplasm)
   Glycerophosphoserine [extracellular space] <-> Glycerophosphoserine [periplasm]
   Genes: WP_084824645.1

57. L-galactonate transport via diffusion (extracellular to periplasm)
   L-Galactonate [extracellular space] <-> L-Galactonate [periplasm]
   Genes: WP_084824645.1

58. D-galactarte transport via diffusion (extracellular to periplasm)
   D-Galactarate [extracellular space] <-> D-Galactarate [periplasm]
   Genes: WP_084824645.1

59. D-galacturonate transport via diffusion (extracellular to periplasm)
   D-Galacturonate [extracellular space] <-> D-Galacturonate [periplasm]
   Genes: WP_046742107.1 or WP_084824645.1

60. D-gluconate transport via diffusion (extracellular to periplasm)
   D-Gluconate [extracellular space] <-> D-Gluconate [periplasm]
   Genes: WP_084824645.1

61. D-glucarate transport via diffusion (extracellular to periplasm)
   D-Glucarate [extracellular space] <-> D-Glucarate [periplasm]
   Genes: WP_084824645.1

62. Glucose transport via diffusion (extracellular to periplasm)
   D-Glucose [extracellular space] <-> D-Glucose [periplasm]
   Genes: WP_084824645.1

63. D-glucuronat transport via diffusion (extracellular to periplasm)
   D-Glucuronate [extracellular space] <-> D-Glucuronate [periplasm]
   Genes: WP_046742107.1 or WP_084824645.1

64. L-glutamine transport via diffusion (extracellular to periplasm)
   L-Glutamine [extracellular space] <-> L-Glutamine [periplasm]
   Genes: WP_084824645.1

65. L-glutamate transport via diffusion (extracellular to periplasm)
   L-Glutamate [extracellular space] <-> L-Glutamate [periplasm]
   Genes: WP_084824645.1

66. Glycine betaine transport via diffusion (extracellular to periplasm)
   Glycine betaine [extracellular space] <-> Glycine betaine [periplasm]
   Genes: WP_084824645.1

67. Glycerol-2-phosphate transport via diffusion (extracellular to periplasm)
   Glycerol 2-phosphate [extracellular space] <-> Glycerol 2-phosphate [periplasm]
   Genes: WP_084824645.1

68. Glycerol-3-phosphate transport via diffusion (extracellular to periplasm)
   Glycerol 3-phosphate [extracellular space] <-> Glycerol 3-phosphate [periplasm]
   Genes: WP_084824645.1

69. D-glycerate transport via diffusion (extracellular to periplasm)
   (R)-Glycerate [extracellular space] <-> (R)-Glycerate [periplasm]
   Genes: WP_084824645.1

70. Glycolate transport via diffusion (extracellular to periplasm)
   Glycolate [extracellular space] <-> Glycolate [periplasm]
   Genes: WP_084824645.1

71. Glycerol transport via diffusion (extracellular to periplasm)
   Glycerol [extracellular space] <-> Glycerol [periplasm]
   Genes: WP_046742107.1 or WP_084824645.1

72. Glycine transport via diffusion (extracellular to periplasm)
   Glycine [extracellular space] <-> Glycine [periplasm]
   Genes: WP_084824645.1

73. Glutathione transport via diffusion (extracellular to periplasm)
   Reduced glutathione [extracellular space] <-> Reduced glutathione [periplasm]
   Genes: WP_084824645.1

74. Hydrogen peroxide transport via diffusion (external)
   Hydrogen peroxide [extracellular space] <-> Hydrogen peroxide [periplasm]
   Genes: WP_084824645.1

75. H2O transport via diffusion (extracellular to periplasm)
   H2O [extracellular space] <-> H2O [periplasm]
   Genes: WP_046741635.1 or WP_046742107.1 or WP_084824645.1 or WP_084824789.1 (can also be spontaneous)

76. H2s transport via diffusion (extracellular to periplasm)
   Hydrogen sulfide [extracellular space] <-> Hydrogen sulfide [periplasm]
   Genes: WP_084824645.1

77. Hydrogen transport via diffusion (extracellular to periplasm)
   H2 [extracellular space] <-> H2 [periplasm]
   Genes: WP_046742107.1 or WP_084824645.1

78. 3-hydroxycinnamic acid transport via diffusion (extracellular to periplasm)
   3-hydroxycinnamic acid [extracellular space] <-> 3-hydroxycinnamic acid [periplasm]
   Genes: WP_084824645.1

79. L-histidine transport via diffusion (extracellular to periplasm)
   L-Histidine [extracellular space] <-> L-Histidine [periplasm]
   Genes: WP_084824645.1

80. L-homoserine transport via diffusion (extracellular to periplasm)
   L-Homoserine [extracellular space] <-> L-Homoserine [periplasm]
   Genes: WP_084824645.1

81. 3-(3-hydroxyphenyl)propionate transport via diffusion (extracellular to periplasm)
   3-(3-hydroxy-phenyl)propionate [extracellular space] <-> 3-(3-hydroxy-phenyl)propionate [periplasm]
   Genes: WP_084824645.1

82. Proton transport via diffusion (extracellular to periplasm)
   H+ [extracellular space] <-> H+ [periplasm]
   Genes: WP_046742107.1 or WP_084824645.1

83. Hexanoate transport via diffusion (extracellular to periplasm)
   Hexanoate (n-C6:0) [extracellular space] <-> Hexanoate (n-C6:0) [periplasm]
   Genes: WP_084824645.1

84. Hypoxanthine transport via diffusion (extracellular to periplasm)
   Hypoxanthine [extracellular space] <-> Hypoxanthine [periplasm]
   Genes: WP_046742107.1 or WP_084824645.1

85. L-isoleucine transport via diffusion (extracellular to periplasm)
   L-Isoleucine [extracellular space] <-> L-Isoleucine [periplasm]
   Genes: WP_046742107.1 or WP_084824645.1

86. Indole transport via diffusion (extracellular to periplasm)
   Indole [extracellular space] <-> Indole [periplasm]
   Genes: WP_084824645.1

87. Inositol transport via diffusion (extracellular to periplasm)
   Myo-Inositol [extracellular space] <-> Myo-Inositol [periplasm]
   Genes: WP_084824645.1

88. Isethionate transport via diffusion (extracellular to periplasm)
   Isethionic acid [extracellular space] <-> Isethionic acid [periplasm]
   Genes: WP_046742107.1 or WP_084824645.1

89. Potassium transport via diffusion (extracellular to periplasm)
   Potassium [extracellular space] <-> Potassium [periplasm]
   Genes: WP_046742107.1 or WP_084824645.1

90. Lactose transport via diffusion (extracellular to periplasm)
   Lactose [extracellular space] <-> Lactose [periplasm]
   Genes: WP_084824645.1

91. L-leucine transport via diffusion (extracellular to periplasm)
   L-Leucine [extracellular space] <-> L-Leucine [periplasm]
   Genes: WP_046742107.1 or WP_084824645.1

92. L-lactate transport via diffusion (extracellular to periplasm)
   L-Lactate [extracellular space] <-> L-Lactate [periplasm]
   Genes: WP_084824645.1

93. L-lysine transport via diffusion (extracellular to periplasm)
   L-Lysine [extracellular space] <-> L-Lysine [periplasm]
   Genes: WP_046742107.1 or WP_084824645.1

94. Malate transport via diffusion (extracellular to periplasm)
   L-Malate [extracellular space] <-> L-Malate [periplasm]
   Genes: WP_084824645.1

95. Mannose 6-phosphate transport via diffusion (extracellular to periplasm)
   D-Mannose 6-phosphate [extracellular space] <-> D-Mannose 6-phosphate [periplasm]
   Genes: WP_084824645.1

96. Melibiose transport via diffusion (extracellular to periplasm)
   Melibiose [extracellular space] <-> Melibiose [periplasm]
   Genes: WP_084824645.1

97. Methanol transport via diffusion (extracellular to periplasm)
   Methanol [extracellular space] <-> Methanol [periplasm]
   Genes: WP_046742107.1 or WP_084824645.1

98. L-methionine transport via diffusion (extracellular to periplasm)
   L-Methionine [extracellular space] <-> L-Methionine [periplasm]
   Genes: WP_084824645.1

99. Magnesium (Mg+2) transport via diffusion (extracellular to periplasm)
   Magnesium [extracellular space] <-> Magnesium [periplasm]
   Genes: WP_046742107.1 or WP_084824645.1

100. Minocycline transport via diffusion (extracellular to periplasm)
   Minocycline [extracellular space] <-> Minocycline [periplasm]
   Genes: WP_084824645.1

101. Manganese (Mn+2) transport via diffusion (extracellular to periplasm)
   Mn2+ [extracellular space] <-> Mn2+ [periplasm]
   Genes: WP_046742107.1 or WP_084824645.1

102. Molybdate transport via diffusion (extracellular to periplasm)
   Molybdate [extracellular space] <-> Molybdate [periplasm]
   Genes: WP_046742107.1 or WP_084824645.1

103. Methanesulfonate transport via diffusion (extracellular to periplasm)
   Methanesulfonate [extracellular space] <-> Methanesulfonate [periplasm]
   Genes: WP_046742107.1 or WP_084824645.1

104. Nitrious oxide transport via diffusion (extracellular to periplasm)
   Nitrous oxide [extracellular space] <-> Nitrous oxide [periplasm]
   Genes: WP_084824645.1

105. Nicotinic acid transport via diffusion (extracellular to periplasm)
   Nicotinate [extracellular space] <-> Nicotinate [periplasm]
   Genes: WP_084824645.1

106. Sodium transport via diffusion (extracellular to periplasm)
   Sodium [extracellular space] <-> Sodium [periplasm]
   Genes: WP_046742107.1 or WP_084824645.1

107. Ammonia transport via diffusion (extracellular to periplasm)
   Ammonium [extracellular space] <-> Ammonium [periplasm]
   Genes: WP_046742107.1 or WP_084824645.1 (can also be spontaneous)

108. Nickel transport via diffusion (extracellular to periplasm)
   Nickel [extracellular space] <-> Nickel [periplasm]
   Genes: WP_046742107.1 or WP_084824645.1

109. NMN transport via diffusion (extracellular to periplasm)
   NMN [extracellular space] <-> NMN [periplasm]
   Genes: WP_084824645.1

110. Nitrite transport via diffusion (extracellular to periplasm)
   Nitrite [extracellular space] <-> Nitrite [periplasm]
   Genes: WP_046742107.1 or WP_084824645.1

111. Nitrate transport via diffusion (extracellular to periplasm)
   Nitrate [extracellular space] <-> Nitrate [periplasm]
   Genes: WP_046742107.1 or WP_084824645.1

112. Nitric oxide transport via diffusion (extracellular to periplasm)
   Nitric oxide [extracellular space] <-> Nitric oxide [periplasm]
   Genes: WP_084824645.1

113. Oxygen transport via diffusion (extracellular to periplasm)
   O2 [extracellular space] <-> O2 [periplasm]
   Genes: WP_084824645.1

114. Octanoate transport via diffusion (extracellular to periplasm)
   Octanoate (n-C8:0) [extracellular space] <-> Octanoate (n-C8:0) [periplasm]
   Genes: WP_084824645.1

115. Ornithine transport via diffusion (extracellular to periplasm)
   Ornithine [extracellular space] <-> Ornithine [periplasm]
   Genes: WP_084824645.1

116. Phenethylacetaldehyde transport via diffusion (extracellular to periplasm)
   Phenylacetaldehyde [extracellular space] <-> Phenylacetaldehyde [periplasm]
   Genes: WP_084824645.1

117. Phosphate transport via diffusion (extracellular to periplasm)
   Phosphate [extracellular space] <-> Phosphate [periplasm]
   Genes: WP_046742107.1 or WP_084824645.1

118. Pantothenate transport via diffusion (extracellular to periplasm)
   (R)-Pantothenate [extracellular space] <-> (R)-Pantothenate [periplasm]
   Genes: WP_084824645.1

119. Propionate transport via diffusion
   Propionate (n-C3:0) [extracellular space] <-> Propionate (n-C3:0) [periplasm]
   Genes: WP_046742107.1 or WP_084824645.1

120. Phosphonate transport via diffusion (extracellular to periplasm)
   Phosphonate [extracellular space] <-> Phosphonate [periplasm]
   Genes: WP_084824645.1

121. L-Prolinylglycine transport via diffusion (extracellular to periplasm)
   L-Prolinylglycine [extracellular space] <-> L-Prolinylglycine [periplasm]
   Genes: WP_084824645.1

122. L-proline transport via diffusion (extracellular to periplasm)
   L-Proline [extracellular space] <-> L-Proline [periplasm]
   Genes: WP_084824645.1

123. Putrescine transport via diffusion (extracellular to periplasm)
   Putrescine [extracellular space] <-> Putrescine [periplasm]
   Genes: WP_084824645.1

124. Pyridoxamine transport via diffusion (extracellular)
   Pyridoxamine [extracellular space] <-> Pyridoxamine [periplasm]
   Genes: WP_084824645.1

125. Pyruvate transport via diffusion (extracellular to periplasm)
   Pyruvate [extracellular space] <-> Pyruvate [periplasm]
   Genes: WP_046742107.1 or WP_084824645.1

126. Quinate transport via diffusion (extracellular to periplasm)
   Quinate [extracellular space] <-> Quinate [periplasm]
   Genes: WP_084824645.1

127. Ribose transport via diffusion (extracellular to periplasm)
   D-Ribose [extracellular space] <-> D-Ribose [periplasm]
   Genes: WP_084824645.1

128. L-serine transport via diffusion (extracellular to periplasm)
   L-Serine [extracellular space] <-> L-Serine [periplasm]
   Genes: WP_084824645.1

129. Shikimate transport via diffusion (extracellular to periplasm)
   Shikimate [extracellular space] <-> Shikimate [periplasm]
   Genes: WP_084824645.1

130. Sulfite transport via diffusion (extracellular to periplasm)
   Sulfite [extracellular space] <-> Sulfite [periplasm]
   Genes: WP_046742107.1 or WP_084824645.1

131. Sulfate transport via diffusion (extracellular to periplasm)
   Sulfate [extracellular space] <-> Sulfate [periplasm]
   Genes: WP_046742107.1 or WP_084824645.1

132. Spermidine transport via diffusion (extracellular to periplasm)
   Spermidine [extracellular space] <-> Spermidine [periplasm]
   Genes: WP_084824645.1

133. Succinate transport via diffusion (extracellular to periplasm)
   Succinate [extracellular space] <-> Succinate [periplasm]
   Genes: WP_084824645.1

134. Sucrose transport transport via diffusion (extracellular to periplasm)
   Sucrose [extracellular space] <-> Sucrose [periplasm]
   Genes: WP_084824645.1

135. D-tartrate transport via diffusion (extracellular to periplasm)
   D-tartrate [extracellular space] <-> D-tartrate [periplasm]
   Genes: WP_084824645.1

136. Taurine transport via diffusion (extracellular to periplasm)
   Taurine [extracellular space] <-> Taurine [periplasm]
   Genes: WP_046742107.1 or WP_084824645.1

137. Thymidine transport via diffusion (extracellular to periplasm)
   Thymidine [extracellular space] <-> Thymidine [periplasm]
   Genes: WP_084824645.1

138. Thiamine transport via diffusion (extracellular to periplasm)
   Thiamin [extracellular space] <-> Thiamin [periplasm]
   Genes: WP_084824645.1

139. L-threonine transport via diffusion (extracellular to periplasm)
   L-Threonine [extracellular space] <-> L-Threonine [periplasm]
   Genes: WP_084824645.1

140. Trimethylamine N-oxide transport via diffusion (extracellular to periplasm)
   Trimethylamine N-oxide [extracellular space] <-> Trimethylamine N-oxide [periplasm]
   Genes: WP_084824645.1

141. Trimethylamine transport via diffusion (extracellular to periplasm)
   Trimethylamine [extracellular space] <-> Trimethylamine [periplasm]
   Genes: WP_084824645.1

142. Trehalose transport via diffusion (extracellular to periplasm)
   Trehalose [extracellular space] <-> Trehalose [periplasm]
   Genes: WP_084824645.1

143. Thiosulfate transport via diffusion (extracellular to periplasm)
   Thiosulfate [extracellular space] <-> Thiosulfate [periplasm]
   Genes: WP_046742107.1 or WP_084824645.1

144. Tetracycline transport via diffusion (extracellular to periplasm)
   Tetracycline [extracellular space] <-> Tetracycline [periplasm]
   Genes: WP_084824645.1

145. Tyramine transport via diffusion (extracellular to periplasm)
   Tyramine [extracellular space] <-> Tyramine [periplasm]
   Genes: WP_084824645.1

146. L-tyrosine transport via diffusion (extracellular to periplasm)
   L-Tyrosine [extracellular space] <-> L-Tyrosine [periplasm]
   Genes: WP_084824645.1

147. Uracil transport via diffusion (extracellular to periplasm)
   Uracil [extracellular space] <-> Uracil [periplasm]
   Genes: WP_084824645.1

148. Urea transport via diffusion (extracellular to periplasm)
   Urea [extracellular space] <-> Urea [periplasm]
   Genes: WP_084824645.1

149. L-valine transport via diffusion (extracellular to periplasm)
   L-Valine [extracellular space] <-> L-Valine [periplasm]
   Genes: WP_046742107.1 or WP_084824645.1

150. Xanthine transport via diffusion (extracellular to periplasm)
   Xanthine [extracellular space] <-> Xanthine [periplasm]
   Genes: WP_084824645.1

151. Xanthosine transport via diffusion (extracellular to periplasm)
   Xanthosine [extracellular space] <-> Xanthosine [periplasm]
   Genes: WP_084824645.1

152. L-xylulose transport via diffusion (extracellular to periplasm)
   L-Xylulose [extracellular space] <-> L-Xylulose [periplasm]
   Genes: WP_084824645.1

153. Zinc (Zn+2) transport via diffusion (extracellular to periplasm)
   Zinc [extracellular space] <-> Zinc [periplasm]
   Genes: WP_046742107.1 or WP_084824645.1

Subsystem: Transport, Outer Membrane Porin